Acetyl-CoA biosynthesis in Mycetocola miduiensis

Class: Metabolic intermediate biosynthesis. Proteins placed by automatic annotation (unreviewed entries).

Sub-pathway: acetyl-CoA from acetate
Step 1 of 2: acetate kinase (EC 2.7.2.1). Genes: ackA (SAMN05216219_0195, A0A1I4YFE9)
  acetate + ATP = acetyl phosphate + ADP [RHEA:11352]
Step 2 of 2: phosphate acetyltransferase (EC 2.3.1.8). Genes: SAMN05216219_0196 (A0A1I4YG35)
  acetyl-CoA + phosphate = acetyl phosphate + CoA [RHEA:19521]
